D-Amino acid metabolism - Campylobacter jejuni subsp. jejuni NCTC 11168 = ATCC 700819
KEGG pathway cje00470
Organism: Campylobacter jejuni subsp. jejuni NCTC 11168 = ATCC 700819 (Prokaryotes > Bacteria > Campylobacterota > Campylobacter)
The steps and any description are KEGG's general ones. This genome's genes are matched to them by orthology.
Class: Metabolism > Metabolism of other amino acids

Reactions
* L-Arginine <=> D-Arginine (R00567, EC 5.1.1.10). Catalysed by amino-acid racemase: Cj0085c.
* L-Alanine <=> D-Alanine (R00401, EC 5.1.1.1). Catalysed by alanine racemase: alr (Cj0905c).
* D-Alanine => D-Alanyl-D-alanine. ATP + 2 D-Alanine <=> ADP + Orthophosphate + D-Alanyl-D-alanine (R01150, EC 6.3.2.4). Catalysed by D-alanine-D-alanine ligase: ddl (Cj0798c).
* L-Glutamine <=> D-Glutamine (R00579, EC 5.1.1.10). Catalysed by amino-acid racemase: Cj0085c.
* D-Glutamine => D-Glutamate. D-Glutamine + H2O <=> D-Glutamate + Ammonia (R01579, EC 3.5.1.2). Catalysed by phosphoribosylformylglycinamidine synthase subunit PurQ / glutaminase: purQ (Cj0514).
* D-Glutamate => UDP-N-acetylmuramoyl-L-alanyl-D-glutamate. ATP + UDP-N-acetylmuramoyl-L-alanine + D-Glutamate <=> ADP + Orthophosphate + UDP-N-acetylmuramoyl-L-alanyl-D-glutamate (R02783, EC 6.3.2.9). Catalysed by UDP-N-acetylmuramoylalanine--D-glutamate ligase: murD (Cj0432c).
* L-Glutamate <=> D-Glutamate (R00260, EC 5.1.1.3). Catalysed by glutamate racemase: murI (Cj1652c).
* L-Serine <=> D-Serine (R00589, EC 5.1.1.10). Catalysed by amino-acid racemase: Cj0085c.
* L-Ornithine <=> D-Ornithine (R00672, EC 5.1.1.10). Catalysed by amino-acid racemase: Cj0085c.
* L-Cysteine <=> D-Cysteine (R00903, EC 5.1.1.10). Catalysed by amino-acid racemase: Cj0085c.
* LL-2,6-Diaminoheptanedioate <=> meso-2,6-Diaminoheptanedioate (R02735, EC 5.1.1.7). Catalysed by diaminopimelate epimerase: dapF (Cj1531).
* meso-2,6-Diaminoheptanedioate => L-Lysine. meso-2,6-Diaminoheptanedioate <=> L-Lysine + CO2 (R00451, EC 4.1.1.20). Catalysed by diaminopimelate decarboxylase: lysA (Cj0314).
* L-Lysine <=> D-Lysine (R00460, EC 5.1.1.10). Catalysed by amino-acid racemase: Cj0085c.

Compounds on the reference map, across all species
Pyruvate; L-Glutamate; 2-Oxoglutarate; Oxaloacetate; Glycine; L-Alanine; L-Lysine; L-Aspartate; L-Arginine; L-Glutamine; L-Serine; L-Methionine; L-Ornithine; L-Phenylalanine; Acetaldehyde; L-Cysteine; D-Alanine; Putrescine; L-Histidine; L-Proline; Phenylpyruvate; L-Threonine; D-Glutamate; D-Aspartate; 5-Aminopentanoate; 2,5-Dioxopentanoate; D-Ornithine; N-Acetyl-L-glutamate; LL-2,6-Diaminoheptanedioate; meso-2,6-Diaminoheptanedioate; UDP-N-acetylmuramoyl-L-alanyl-D-glutamate; D-Lysine; D-Serine; D-Proline; D-Arginine; D-Cysteine; D-Glutamine; D-Threonine; D-Methionine; D-Alanyl-D-alanine; 5-Amino-2-oxopentanoic acid; Hydroxyproline; 4-Methylthio-2-oxobutanoic acid; Bacitracin; Cadaverine; D-Lombricine; 5-Oxo-D-proline; D-Phenylalanine; N-Phospho-D-lombricine; 6-Amino-2-oxohexanoate; 2-Amino-4-oxopentanoic acid; cis-4-Hydroxy-D-proline; 1-Pyrroline-2-carboxylate; 5-Guanidino-2-oxopentanoate; 5-D-Glutamyl-D-glutamyl-peptide; (2R,4S)-2,4-Diaminopentanoate; O-D-Alanyl-poly(ribitol phosphate); 1-Pyrroline-4-hydroxy-2-carboxylate; D-Alanyl-alanyl-poly(glycerolphosphate); (2R,5S)-2,5-Diaminohexanoate; N-Acetyl-D-phenylalanine; 2-Amino-5-oxohexanoate; Linatine; 2-Oxo-4-hydroxy-5-aminovalerate; Pyrrole-2-carboxylate; D-Histidine; Staphylopine; (2S)-2-Amino-4-{[(1R)-1-carboxy-2-(1H-imidazol-4-yl)ethyl]amino}butanoate; N-Acetyl-D-glutamate

Related pathways
* Glycolysis / Gluconeogenesis; Citrate cycle (TCA cycle); Alanine, aspartate and glutamate metabolism; Glycine, serine and threonine metabolism; Cysteine and methionine metabolism; Lysine biosynthesis; Arginine and proline metabolism; Histidine metabolism; Phenylalanine metabolism; Peptidoglycan biosynthesis; Pyruvate metabolism
